Dimethylallyl diphosphate biosynthesis in Riemerella anatipestifer ATCC 11845 = DSM 15868

Class: Isoprenoid biosynthesis. Proteins placed by automatic annotation (unreviewed entries).

Other members. Genes: RA0C_0368 (E4TBA0)
